Organism: Saccharum spontaneum
Source: MapMan bin assignment (PLAZA 5.0)

Genes assigned to this bin (4):
Sspon.06G0013280-2B, Sspon.03G0022630-3D, Sspon.06G0013280-3C, Sspon.06G0013280-1A

MapMan bin: Chromatin organisation > histone chaperone activities > CAF1 histone chaperone complex > component CAF1b/FAS2
Identifier: 12.2.1.2
Parent bin: Chromatin organisation > histone chaperone activities > CAF1 histone chaperone complex
